Organism: Acrocarpospora corrugata. Proteins placed by automatic annotation (unreviewed entries).

Member: molybdopterin molybdotransferase (EC 2.10.1.1). Genes: Acor_38230 (A0A5M3W0G0), Acor_80680 (A0A5M3WCC6)
  adenylyl-molybdopterin + molybdate = Mo-molybdopterin + AMP + H(+) [RHEA:35047]
Member: GTP 3',8-cyclase (EC 4.1.99.22). Genes: moaA (Acor_26890, A0A5M3VV10)
  GTP + AH2 + S-adenosyl-L-methionine = (8S)-3',8-cyclo-7,8-dihydroguanosine 5'-triphosphate + 5'-deoxyadenosine + L-methionine + A + H(+) [RHEA:49576]
Member: cyclic pyranopterin monophosphate synthase (EC 4.6.1.17). Genes: moaC (Acor_80670, A0A5M3WI17)
  (8S)-3',8-cyclo-7,8-dihydroguanosine 5'-triphosphate = cyclic pyranopterin phosphate + diphosphate [RHEA:49580]
Other members. Genes: Acor_80660 (A0A5M3WA98)

Pathway: molybdopterin biosynthesis (cofactor biosynthesis) in Acrocarpospora corrugata.
